MapMan bin: Photosynthesis > photophosphorylation > photosystem II > assembly > assembly factor (PAM68)
Species: Gossypium hirsutum
Database: MapMan bin assignment (PLAZA 5.0)
Identifier: 1.1.1.3.14
Parent bin: Photosynthesis > photophosphorylation > photosystem II > assembly

Genes assigned to this bin (6):
- Gohir.A06G015800
- Gohir.A06G015850
- Gohir.A08G150500
- Gohir.D06G013800
- Gohir.D06G014000
- Gohir.D08G171600
